One subsystem of EMBL GEMs Clostridium kluyveri DSM 555, a genome-scale metabolic model of Clostridium kluyveri DSM 555: 3 reactions and 3 genes.
The model file names no subsystems; reactions are grouped by the subsystem or pathway that their identifiers have in BiGG, VMH, KEGG or MetaCyc, so a group may be only a fragment of its pathway.

reaction | equation | compartment | EC | gene rule | PMID
Acyl Carrier Protein Synthase | CoA + H2O → 2 H+ + Pantetheine 4'-phosphate + Adenosine 3',5'-bisphosphate | cytosol | 3.6.1.- | WP_012101851.1 | -
Oxygen Independent coproporphyrinogen-III oxidase | 2 S-Adenosyl-L-methionine + Coproporphyrinogen III + 2 NADPH + 2 Ferredoxin (oxidized form 4:2) → 2 CO2 + 2 5'-Deoxyadenosine + 2 H+ + 2 L-Methionine + 2 NADP+ + Protoporphyrinogen IX + 2 Ferredoxin (reduced form 4:2) | cytosol | - | WP_012101786.1 | -
5,10-methylenetetrahydrofolate reductase (FADH2) | FADH2 + H+ + 5,10-Methylenetetrahydrofolate → 5-Methyltetrahydrofolate + FAD | cytosol | 1.7.99.5 | WP_012102157.1 | -

Subsystem: Vitamins and Cofactor Biosynthesis